Novobiocin biosynthesis - Sinorhizobium medicae
KEGG pathway smd00401
Organism: Sinorhizobium medicae (Prokaryotes > Bacteria > Alphaproteobacteria > Sinorhizobium)
Derived from the reference map by orthology, which does not show that the pathway is active here.
Class: Metabolism > Biosynthesis of other secondary metabolites

Reactions:
L-Tyrosine <=> 3-(4-Hydroxyphenyl)pyruvate. L-Tyrosine + 2-Oxoglutarate <=> 3-(4-Hydroxyphenyl)pyruvate + L-Glutamate (R00734, EC 2.6.1.1, 2.6.1.57, 2.6.1.9). Catalysed by aspartate aminotransferase: Smed_2233, Smed_3160; histidinol-phosphate aminotransferase: Smed_3123, Smed_0665, Smed_2550, Smed_6316; aromatic-amino-acid transaminase: Smed_3509.
Prephenate => 3-(4-Hydroxyphenyl)pyruvate. Prephenate + NAD+ <=> 3-(4-Hydroxyphenyl)pyruvate + CO2 + NADH + H+ (R01728, EC 1.3.1.12). Catalysed by cyclohexadieny/prephenate dehydrogenase: Smed_2549.
